Organism: Oropetium thomaeum
Source: MapMan bin assignment (PLAZA 5.0)

Genes assigned to this bin (12):
Ot_Chr10_g24094, Ot_Chr2_g05964, Ot_Chr3_g09727, Ot_Chr3_g09872, Ot_Chr3_g17963, Ot_Chr3_g22350, Ot_Chr4_g01307, Ot_Chr5_gn36359, Ot_Chr6_gn37327, Ot_Chr7_g10245, Ot_Chr7_g24392, Ot_Chr7_g24393

MapMan bin: Phytohormone action > signalling peptides > CRP (cysteine-rich-peptide) category > RALF/RALFL-peptide activity > RALF/RALFL-precursor polypeptide
Identifier: 11.10.2.4.1
Parent bin: Phytohormone action > signalling peptides > CRP (cysteine-rich-peptide) category > RALF/RALFL-peptide activity
